MapMan bin: External stimuli response > virus > virus movement
Species: Chenopodium quinoa
Database: MapMan bin assignment (PLAZA 5.0)
Identifier: 26.11.1
Parent bin: External stimuli response > virus
Child terms with annotated genes: External stimuli response > virus > virus movement > plasmodesmal protein (PDLP) (6)

External stimuli response > virus > virus movement > plasmodesmal protein (PDLP) (6):
- AUR62004179
- AUR62011646
- AUR62013678
- AUR62016167
- AUR62016474
- LOC110692855 (cysteine-rich repeat secretory protein 11-like)
